L-tryptophan biosynthesis in Neobacillus thermocopriae

Class: Amino-acid biosynthesis. Proteins placed by automatic annotation (unreviewed entries).

Sub-pathway: L-tryptophan from chorismate
Step 1 of 5: anthranilate synthase (EC 4.1.3.27). Genes: trpE (G4Z05_08440, A0A6B3TQ25)
  chorismate + L-glutamine = anthranilate + pyruvate + L-glutamate + H(+) [RHEA:21732]
Step 2 of 5: anthranilate phosphoribosyltransferase (EC 2.4.2.18). Genes: trpD (G4Z05_08430, A0A6B3TSC4)
  N-(5-phospho-beta-D-ribosyl)anthranilate + diphosphate = 5-phospho-alpha-D-ribose 1-diphosphate + anthranilate [RHEA:11768]
Step 3 of 5: phosphoribosylanthranilate isomerase (EC 5.3.1.24). Genes: trpF (G4Z05_08420, A0A6B3TRD8)
  N-(5-phospho-beta-D-ribosyl)anthranilate = 1-(2-carboxyphenylamino)-1-deoxy-D-ribulose 5-phosphate [RHEA:21540]
Step 4 of 5: indole-3-glycerol-phosphate synthase (EC 4.1.1.48). Genes: trpC (G4Z05_08425, A0A6B3TRB2)
  1-(2-carboxyphenylamino)-1-deoxy-D-ribulose 5-phosphate + H(+) = (1S,2R)-1-C-(indol-3-yl)glycerol 3-phosphate + CO2 + H2O [RHEA:23476]
Step 5 of 5: tryptophan synthase (EC 4.2.1.20). Genes: trpB (G4Z05_08415, A0A6B3TQP3), trpA (G4Z05_08410, A0A6B3TTB0)
  (1S,2R)-1-C-(indol-3-yl)glycerol 3-phosphate + L-serine = D-glyceraldehyde 3-phosphate + L-tryptophan + H2O [RHEA:10532]
